AMP biosynthesis via de novo pathway in Ancylobacter novellus DSM 506

Class: Purine metabolism. Proteins placed by automatic annotation (unreviewed entries).

Sub-pathway: AMP from IMP
Step 1 of 2: adenylosuccinate synthase (EC 6.3.4.4). Genes: purA (Snov_2992, D7A6S0)
  IMP + L-aspartate + GTP = N(6)-(1,2-dicarboxyethyl)-AMP + GDP + phosphate + 2 H(+) [RHEA:15753]
Step 2 of 2: adenylosuccinate lyase (EC 4.3.2.2). Genes: Snov_2143 (D7A181)
  N(6)-(1,2-dicarboxyethyl)-AMP = fumarate + AMP [RHEA:16853]
  (2S)-2-[5-amino-1-(5-phospho-beta-D-ribosyl)imidazole-4-carboxamido]succinate = 5-amino-1-(5-phospho-beta-D-ribosyl)imidazole-4-carboxamide + fumarate [RHEA:23920]
